MapMan bin: Vesicle trafficking > Golgi-ER retrograde trafficking > Coat protein I (COPI) coatomer machinery
Species: Allium sativum
Database: MapMan bin assignment (PLAZA 5.0)
Identifier: 22.2.1
Parent bin: Vesicle trafficking > Golgi-ER retrograde trafficking
Child terms with annotated genes: Vesicle trafficking > Golgi-ER retrograde trafficking > Coat protein I (COPI) coatomer machinery > coat protein complex (21)

Vesicle trafficking > Golgi-ER retrograde trafficking > Coat protein I (COPI) coatomer machinery > coat protein complex (21):
Asa5G05547, Asa1G01067, Asa7G02653, Asa2G05911, Asa7G05849, Asa5G05204, Asa2G06342, Asa6G06980, Asa7G05463, Asa7G00829, Asa1G01066, Asa7G01813, Asa0G01382, Asa4G03788, Asa5G03423, Asa4G05176, Asa7G04285, Asa0G05150, Asa0G03675, Asa8G01982, Asa0G05620
